A KEGG organism pathway
Organism: Treponema succinifaciens (Prokaryotes > Bacteria > Spirochaetota > Treponema)
Projected from a reference pathway through KEGG orthologs, so not all of it need apply to this organism.

[Interactions and regulation (reference wiring, genes placed by orthology)]
beta-Lactam antibiotics inhibits Tresu_1129 [mrcA], Tresu_1249 [mrdA], Tresu_0373 [ftsI] and the complex of Tresu_0205 [acrB]/Tresu_1266 [acrB] + Tresu_0204 [acrA]/Tresu_1267 [acrA] + Tresu_0203 [tolC]/Tresu_1268 [tolC].

[Genes]
Tresu_0818: glycoside hydrolase family 3 domain protein [K01207; EC 3.2.1.52]
Tresu_1044: glycoside hydrolase family 3 domain protein [K01207; EC 3.2.1.52]
Tresu_0204: efflux transporter, RND family, MFP subunit [K03585]
Tresu_1267: efflux transporter, RND family, MFP subunit [K03585]
Tresu_0205: acriflavin resistance protein [K18138]
Tresu_1266: acriflavin resistance protein [K18138]
Tresu_0203: outer membrane efflux protein [K12340]
Tresu_1268: outer membrane efflux protein [K12340]
Tresu_1129: penicillin-binding protein, 1A family [K05366; EC 2.4.99.28, 3.4.16.4]
Tresu_1249: penicillin-binding protein 2 [K05515; EC 3.4.16.4]
Tresu_0373: Peptidoglycan glycosyltransferase [K03587; EC 3.4.16.4]

Name of this pathway: beta-Lactam resistance - Treponema succinifaciens
KEGG pathway tsu01501
Class: Human Diseases > Drug resistance: antimicrobial

The beta-lactam antibiotics are the most widely used group of antibiotics, which exert their effect by interfering with the structural crosslinking of peptidoglycans in bacterial cell walls. Over the past decades, a rapid increase in the number of beta-lactam-resistant clinical isolates is observed. Bacterial resistance to beta-lactam antibiotics can be achieved by any of the following strategies: producing inactivating enzymes called beta-lactamases, altering the beta-lactam targets of penicillin-binding proteins (PBPs), reducing transport of beta-lactams into the periplasmic space via changes in porins, and using the mechanisms for exclusion of beta-lactams by way of efflux pumps. Resistance may result from intrinsic properties of organisms, through gene mutations, and through plasmid- and transposon-specified genes.
